# Brassinosteroid biosynthesis - Glycine max (soybean)
KEGG pathway gmx00905
Organism: Glycine max (soybean) (Eukaryotes > Plants > Eudicots > Pea family)
Genes are placed on KEGG's reference pathway by orthology. The organism may not use every step.
Class: Metabolism > Metabolism of terpenoids and polyketides

Brassinosteroids are a group of plant steroid hormones that regulate growth and development. More than fifty naturally occurring brassinosteroids have been identified in a wide range of plant species. The most abundant and widely occurring brassinosteroids are C28 steroids, and among them brassinolide (BL) is the most biologically active. Plants have multiple pathways for biosynthesis of BL, which are derived from the steroid biosynthetic pathway. Two pathways from campestanol to castasterone (CS), C6 oxidation and the late-C6 oxidation pathways, operate in many plants. Another branching pathway, the early-C22 oxidation pathway, was demonstrated using a brassinosteroid-deficient mutant of Arabidopsis thaliana. Recently, a new shortcut pathway from campesterol to 6-deoxotyphasterol was demonstrated by a functional analysis of cytochrome P450 monooxygenases responsible for brassinosteroid biosynthesis. Thus, at least four pathways are involved in the biosynthesis of CS, and CS is further metabolized to BL by lactonization of the B ring.

## Castasterone biosynthesis, plants, campesterol => castasterone (module M00371, complete in this genome)
Step 1: Campesterol => 22alpha-Hydroxy-campesterol. Campesterol + Oxygen + [Reduced NADPH---hemoprotein reductase] <=> 22alpha-Hydroxy-campesterol + [Oxidized NADPH---hemoprotein reductase] + H2O (R07445, EC 1.14.14.178). Catalysed by steroid 22S-hydroxylase: 100789515, 100800210, 100802498; steroid 22S-hydroxylase: 100791737.
Step 2: 22alpha-Hydroxy-campesterol => (22S)-22-Hydroxycampest-4-en-3-one. 22alpha-Hydroxy-campesterol + [Reduced NADPH---hemoprotein reductase] + Oxygen <=> (22S)-22-Hydroxycampest-4-en-3-one + [Oxidized NADPH---hemoprotein reductase] + 2 H2O (R07446, EC 1.14.19.79). Catalysed by 3beta,22alpha-dihydroxysteroid 3-dehydrogenase: 100775886, 100781291, 100789842, CYP90A15 (100795125).
Step 3: (22S)-22-Hydroxycampest-4-en-3-one => 22alpha-Hydroxy-5alpha-campestan-3-one. (22S)-22-Hydroxycampest-4-en-3-one + NADPH + H+ <=> 22alpha-Hydroxy-5alpha-campestan-3-one + NADP+ (R07447, EC 1.3.1.22). Catalysed by steroid 5-alpha-reductase: 100797871, 102660829.
Step 4: 22alpha-Hydroxy-5alpha-campestan-3-one => 3-Dehydro-6-deoxoteasterone. 22alpha-Hydroxy-5alpha-campestan-3-one + [Reduced NADPH---hemoprotein reductase] + Oxygen <=> 3-Dehydro-6-deoxoteasterone + [Oxidized NADPH---hemoprotein reductase] + H2O (R07791, EC 1.14.14.147). Catalysed by 3-epi-6-deoxocathasterone 23-monooxygenase: 100799030, 100812489; 3-epi-6-deoxocathasterone 23-monooxygenase: 100782687, 100797868.
Step 5: 3-Dehydro-6-deoxoteasterone <=> 6-Deoxotyphasterol. Reaction R07473. No gene is listed for this step.
Step 6: 6-Deoxotyphasterol => 6-Deoxocastasterone. 6-Deoxotyphasterol + NADPH + H+ + Oxygen <=> 6-Deoxocastasterone + NADP+ + H2O (R07474, EC 1.14.-.-). Catalysed by typhasterol/6-deoxotyphasterol 2alpha-hydroxylase: 100791502.
Step 7: 6-Deoxocastasterone => 6alpha-Hydroxycastasterone. 6-Deoxocastasterone + Oxygen + [Reduced NADPH---hemoprotein reductase] <=> 6alpha-Hydroxycastasterone + H2O + [Oxidized NADPH---hemoprotein reductase] (R07450, EC 1.14.14.179). Catalysed by brassinosteroid 6-oxygenase: 100779967, 100785414, 100805958, 100818004, 100818290.
Step 8: 6alpha-Hydroxycastasterone => Castasterone. 6alpha-Hydroxycastasterone + Oxygen + [Reduced NADPH---hemoprotein reductase] <=> Castasterone + 2 H2O + [Oxidized NADPH---hemoprotein reductase] (R07451, EC 1.14.14.179). Catalysed by brassinosteroid 6-oxygenase: 100779967, 100785414, 100805958, 100818004, 100818290.

## Further reactions
Campest-4-en-3-one => 5alpha-Campestan-3-one. Campest-4-en-3-one + NADPH + H+ <=> 5alpha-Campestan-3-one + NADP+ (R07429, EC 1.3.1.22). Catalysed by steroid 5-alpha-reductase: 100797871, 102660829.
5alpha-Campestan-3-one => 22alpha-Hydroxy-5alpha-campestan-3-one. 5alpha-Campestan-3-one + Oxygen + [Reduced NADPH---hemoprotein reductase] <=> 22alpha-Hydroxy-5alpha-campestan-3-one + [Oxidized NADPH---hemoprotein reductase] + H2O (R07453, EC 1.14.14.178). Catalysed by steroid 22S-hydroxylase: 100789515, 100800210, 100802498; steroid 22S-hydroxylase: 100791737.
6-Deoxocathasterone => 6-Deoxoteasterone. 6-Deoxocathasterone + Oxygen <=> 6-Deoxoteasterone + H2O (R07448, EC 1.14.-.-). Catalysed by 3-epi-6-deoxocathasterone 23-monooxygenase: 100799030, 100812489; 3-epi-6-deoxocathasterone 23-monooxygenase: 100782687, 100797868.
3-Dehydro-6-deoxoteasterone => 3-Dehydroteasterone. 3-Dehydro-6-deoxoteasterone + 2 Oxygen + 2 [Reduced NADPH---hemoprotein reductase] <=> 3-Dehydroteasterone + 3 H2O + 2 [Oxidized NADPH---hemoprotein reductase] (R07457, EC 1.14.14.179). Catalysed by brassinosteroid 6-oxygenase: 100779967, 100785414, 100805958, 100818004, 100818290.
Typhasterol => Castasterone. Typhasterol + NADPH + H+ + Oxygen <=> Castasterone + NADP+ + H2O (R07470, EC 1.14.-.-). Catalysed by typhasterol/6-deoxotyphasterol 2alpha-hydroxylase: 100791502.
Brassinolide <=> 26-Hydroxybrassinolide (R09762, EC 1.14.-.-). Catalysed by PHYB activation tagged suppressor 1: 100775843.
Castasterone <=> 26-Hydroxycastasterone (R09761, EC 1.14.-.-). Catalysed by PHYB activation tagged suppressor 1: 100775843.
6-Deoxoteasterone => Teasterone. 6-Deoxoteasterone + 2 Oxygen + 2 [Reduced NADPH---hemoprotein reductase] <=> Teasterone + 3 H2O + 2 [Oxidized NADPH---hemoprotein reductase] (R07455, EC 1.14.14.179). Catalysed by brassinosteroid 6-oxygenase: 100779967, 100785414, 100805958, 100818004, 100818290.
6-Deoxoteasterone <=> 3-Dehydro-6-deoxoteasterone. 6-Deoxoteasterone + [Reduced NADPH---hemoprotein reductase] + Oxygen <=> 3-Dehydro-6-deoxoteasterone + [Oxidized NADPH---hemoprotein reductase] + 2 H2O (R12965, EC 1.14.19.79). Catalysed by 3beta,22alpha-dihydroxysteroid 3-dehydrogenase: 100775886, 100781291, 100789842, CYP90A15.
3-epi-6-Deoxocathasterone => 6-Deoxotyphasterol. 3-epi-6-Deoxocathasterone + [Reduced NADPH---hemoprotein reductase] + Oxygen <=> 6-Deoxotyphasterol + [Oxidized NADPH---hemoprotein reductase] + H2O (R07792, EC 1.14.14.147). Catalysed by 3-epi-6-deoxocathasterone 23-monooxygenase: 100799030, 100812489; 3-epi-6-deoxocathasterone 23-monooxygenase: 100782687, 100797868.
6-Deoxotyphasterol => Typhasterol. 6-Deoxotyphasterol + 2 Oxygen + 2 [Reduced NADPH---hemoprotein reductase] <=> Typhasterol + 3 H2O + 2 [Oxidized NADPH---hemoprotein reductase] (R07458, EC 1.14.14.179). Catalysed by brassinosteroid 6-oxygenase: 100779967, 100785414, 100805958, 100818004, 100818290.
Campestanol => 6-Deoxocathasterone. Campestanol + Oxygen + [Reduced NADPH---hemoprotein reductase] <=> 6-Deoxocathasterone + [Oxidized NADPH---hemoprotein reductase] + H2O (R07454, EC 1.14.14.178). Catalysed by steroid 22S-hydroxylase: 100789515, 100800210, 100802498; steroid 22S-hydroxylase: 100791737.
6-Oxocampestanol => Cathasterone. 6-Oxocampestanol + Oxygen + NADPH <=> Cathasterone + NADP+ + H2O (R07430, EC 1.14.13.-). Catalysed by steroid 22S-hydroxylase: 100789515, 100800210, 100802498.
Cathasterone => Teasterone. Cathasterone + Oxygen + Reduced acceptor <=> Teasterone + H2O + Acceptor (R07431, EC 1.14.-.-). Catalysed by 3-epi-6-deoxocathasterone 23-monooxygenase: 100799030, 100812489; 3-epi-6-deoxocathasterone 23-monooxygenase: 100782687, 100797868.
Campest-4-en-3-one => (22S)-22-Hydroxycampest-4-en-3-one. Campest-4-en-3-one + Oxygen + [Reduced NADPH---hemoprotein reductase] <=> (22S)-22-Hydroxycampest-4-en-3-one + [Oxidized NADPH---hemoprotein reductase] + H2O (R07452, EC 1.14.14.178). Catalysed by steroid 22S-hydroxylase: 100789515, 100800210, 100802498; steroid 22S-hydroxylase: 100791737.
(22S)-22-Hydroxycampest-4-en-3-one => (22R,23R)-22,23-Dihydroxy-campest-4-en-3-one. (22S)-22-Hydroxycampest-4-en-3-one + [Reduced NADPH---hemoprotein reductase] + Oxygen <=> (22R,23R)-22,23-Dihydroxy-campest-4-en-3-one + [Oxidized NADPH---hemoprotein reductase] + H2O (R07787, EC 1.14.14.147). Catalysed by 3-epi-6-deoxocathasterone 23-monooxygenase: 100799030, 100812489; 3-epi-6-deoxocathasterone 23-monooxygenase: 100782687, 100797868.
22alpha-Hydroxy-campesterol => (22R,23R)-22,23-Dihydroxycampesterol. 22alpha-Hydroxy-campesterol + [Reduced NADPH---hemoprotein reductase] + Oxygen <=> (22R,23R)-22,23-Dihydroxycampesterol + [Oxidized NADPH---hemoprotein reductase] + H2O (R07786, EC 1.14.14.147). Catalysed by 3-epi-6-deoxocathasterone 23-monooxygenase: 100799030, 100812489; 3-epi-6-deoxocathasterone 23-monooxygenase: 100782687, 100797868.

## Modules complete in this genome
Castasterone biosynthesis, plants, campesterol => castasterone (M00371)
